Organism: Carica papaya
Source: PlantRegMap (part 1 of 2)
Method: promoter motif matches that lie in conserved elements or pass the FunTFBS conservation filter

Targets with a functional binding site (FunTFBS) (345):
evm.TU.supercontig_78.83, gevm.TU.contig_26718.1, evm.TU.supercontig_28.118, evm.TU.supercontig_11.23, evm.TU.supercontig_48.60, evm.TU.supercontig_19.267, evm.TU.supercontig_64.154, evm.TU.supercontig_43.37, evm.TU.supercontig_56.1, evm.TU.supercontig_8.90, evm.TU.supercontig_163.22, evm.TU.supercontig_369.3, evm.TU.supercontig_70.78, evm.TU.supercontig_18.249, evm.TU.supercontig_6.313, evm.TU.supercontig_52.86, evm.TU.supercontig_91.28, evm.TU.supercontig_20.92, evm.TU.supercontig_135.40, evm.TU.supercontig_84.121, evm.TU.supercontig_9.241, gevm.TU.contig_24654.1, evm.TU.supercontig_49.87, evm.TU.supercontig_40.18, evm.TU.supercontig_1.2,
evm.TU.supercontig_888.1, evm.TU.supercontig_144.11, evm.TU.supercontig_75.60, evm.TU.supercontig_86.2, evm.TU.contig_29422, evm.TU.supercontig_6.28, evm.TU.supercontig_55.84, evm.TU.supercontig_19.185, evm.TU.supercontig_52.17, evm.TU.supercontig_277.16, evm.TU.supercontig_1017.1, evm.TU.supercontig_80.110, evm.TU.supercontig_55.43, evm.TU.supercontig_8.118, evm.TU.supercontig_10.241, evm.TU.supercontig_23.98, evm.TU.supercontig_53.27, evm.TU.supercontig_38.54, evm.TU.supercontig_6.76, evm.TU.supercontig_16.153, evm.TU.supercontig_184.10, evm.TU.supercontig_233.6, evm.TU.supercontig_186.12, evm.TU.supercontig_17.210, evm.TU.supercontig_807.3,
evm.TU.supercontig_18.171, evm.TU.supercontig_72.22, evm.TU.supercontig_93.25, evm.TU.supercontig_39.95, evm.TU.supercontig_166.20, evm.TU.supercontig_217.22, evm.TU.supercontig_96.12, evm.TU.supercontig_18.64, evm.TU.supercontig_23.170, evm.TU.supercontig_79.22, evm.TU.supercontig_760.2, evm.TU.supercontig_56.81, evm.TU.supercontig_530.3, evm.TU.supercontig_13.138, evm.TU.supercontig_21.64, evm.TU.supercontig_5.108, evm.TU.supercontig_34.20, evm.TU.supercontig_63.49, evm.TU.supercontig_5.220, evm.TU.supercontig_1.197, evm.TU.supercontig_131.14, evm.TU.supercontig_224.4, evm.TU.supercontig_222.6, evm.TU.supercontig_190.9, evm.TU.supercontig_151.7,
evm.TU.supercontig_19.136, evm.TU.supercontig_26.5, evm.TU.supercontig_50.171, evm.TU.supercontig_19.213, evm.TU.supercontig_14.74, evm.TU.supercontig_88.9, evm.TU.supercontig_13.3, evm.TU.supercontig_3.359, evm.TU.supercontig_99.30, evm.TU.supercontig_22.7, evm.TU.supercontig_164.2, evm.TU.supercontig_107.82, evm.TU.supercontig_16.3, evm.TU.supercontig_12.251, evm.TU.supercontig_13.270, evm.TU.supercontig_50.141, evm.TU.supercontig_64.153, evm.TU.supercontig_71.68, evm.TU.supercontig_6.11, evm.TU.supercontig_17.192, evm.TU.supercontig_127.19, gevm.TU.contig_26951.4, evm.TU.supercontig_9.152, evm.TU.supercontig_26.263, evm.TU.supercontig_3.2,
evm.TU.supercontig_157.44, evm.TU.supercontig_7.137, evm.TU.supercontig_26.150, evm.TU.supercontig_48.183, evm.TU.supercontig_58.79, evm.TU.supercontig_45.61, evm.TU.supercontig_2.298, evm.TU.supercontig_42.97, evm.TU.supercontig_1718.3, evm.TU.supercontig_62.34, evm.TU.supercontig_65.51, evm.TU.supercontig_52.160, evm.TU.supercontig_33.59, evm.TU.supercontig_52.64, evm.TU.supercontig_622.2, evm.TU.supercontig_1440.2, evm.TU.supercontig_112.44, evm.TU.supercontig_14.156, evm.TU.supercontig_3.15, evm.TU.supercontig_5.317, evm.TU.supercontig_72.8, evm.TU.supercontig_1.24, evm.TU.supercontig_25.137, evm.TU.supercontig_42.41, evm.TU.supercontig_23.97,
evm.TU.supercontig_122.15, evm.TU.supercontig_14.171, evm.TU.supercontig_487.6, evm.TU.supercontig_132.72, evm.TU.supercontig_210.12, evm.TU.supercontig_197.29, evm.TU.supercontig_20.128, evm.TU.supercontig_22.24, evm.TU.supercontig_208.5, evm.TU.supercontig_386.5, evm.TU.supercontig_163.1, evm.TU.supercontig_200.2, evm.TU.supercontig_5.112, evm.TU.supercontig_22.54, evm.TU.supercontig_1097.1, evm.TU.supercontig_622.1, evm.TU.supercontig_138.38, evm.TU.supercontig_13.174, evm.TU.supercontig_104.59, evm.TU.supercontig_197.17, evm.TU.supercontig_9.100, evm.TU.supercontig_130.36, evm.TU.supercontig_211.8, evm.TU.supercontig_75.37, evm.TU.supercontig_6.4,
evm.TU.supercontig_65.156, evm.TU.supercontig_37.120, evm.TU.supercontig_240.3, evm.TU.supercontig_135.6, evm.TU.supercontig_71.73, evm.TU.supercontig_92.95, gevm.TU.contig_24748.6, evm.TU.supercontig_28.13, evm.TU.supercontig_80.71, evm.TU.supercontig_37.161, evm.TU.supercontig_81.145, evm.TU.supercontig_73.77, evm.TU.supercontig_136.53, evm.TU.supercontig_898.2, evm.TU.supercontig_52.78, evm.TU.supercontig_2144.1, evm.TU.supercontig_85.133, evm.TU.supercontig_877.1, evm.TU.supercontig_122.11, evm.TU.supercontig_110.30, evm.TU.supercontig_18.65, evm.TU.supercontig_23.80, evm.TU.supercontig_19.116, evm.TU.supercontig_62.154, evm.TU.supercontig_94.72,
evm.TU.supercontig_96.51, evm.TU.supercontig_62.17, evm.TU.supercontig_18.117, evm.TU.supercontig_66.99, evm.TU.supercontig_9.201, evm.TU.supercontig_18.63, gevm.TU.contig_27553.2, evm.TU.supercontig_166.15, evm.TU.supercontig_435.3, evm.TU.supercontig_13.221, evm.TU.supercontig_21.126, evm.TU.supercontig_13.285, evm.TU.supercontig_131.32, evm.TU.supercontig_48.59, evm.TU.supercontig_228.19, evm.TU.supercontig_75.12, evm.TU.supercontig_81.100, evm.TU.supercontig_42.187, evm.TU.supercontig_507.1, evm.TU.supercontig_1.388, evm.TU.supercontig_140.41, evm.TU.supercontig_101.33, evm.TU.supercontig_1.313, evm.TU.supercontig_127.5, evm.TU.supercontig_103.70,
evm.TU.supercontig_65.107, evm.TU.supercontig_13.214, evm.TU.supercontig_2.201, evm.TU.supercontig_1267.2, evm.TU.contig_26338, evm.TU.supercontig_102.1, evm.TU.supercontig_1.357, evm.TU.supercontig_5.319, evm.TU.supercontig_37.15, evm.TU.supercontig_66.89, evm.TU.supercontig_132.69, evm.TU.supercontig_4.183, evm.TU.contig_27558, evm.TU.supercontig_8.267, evm.TU.supercontig_103.55, evm.TU.supercontig_28.25, evm.TU.supercontig_9.253, evm.TU.supercontig_7.183, evm.TU.supercontig_1.413, evm.TU.supercontig_7.63, evm.TU.supercontig_16.80, evm.TU.supercontig_26.54, evm.TU.supercontig_53.148, evm.TU.supercontig_42.47, evm.TU.supercontig_84.58,
evm.TU.supercontig_104.100, evm.TU.supercontig_85.45, evm.TU.supercontig_5.113, evm.TU.supercontig_3.229, evm.TU.supercontig_30.144, evm.TU.supercontig_217.19, evm.TU.supercontig_118.25, gevm.TU.contig_28186.3, evm.TU.supercontig_43.40, evm.TU.supercontig_55.156, evm.TU.supercontig_277.7, evm.TU.supercontig_170.21, evm.TU.supercontig_9.96, evm.TU.supercontig_23.99, evm.TU.supercontig_52.149, evm.TU.supercontig_41.83, evm.TU.supercontig_109.6, evm.TU.supercontig_29.60, evm.TU.supercontig_1450.1, evm.TU.supercontig_76.10, evm.TU.supercontig_878.1, evm.TU.supercontig_21.42, evm.TU.supercontig_676.1, evm.TU.supercontig_6.301, evm.TU.supercontig_123.54,
evm.TU.supercontig_25.174, evm.TU.supercontig_6.56, evm.TU.supercontig_19.47, evm.TU.supercontig_30.136, evm.TU.supercontig_260.1, evm.TU.supercontig_8.195, evm.TU.supercontig_532.3, evm.TU.supercontig_32.156, evm.TU.supercontig_13.61, evm.TU.supercontig_353.5, evm.TU.supercontig_139.3, evm.TU.supercontig_107.66, evm.TU.supercontig_1340.1, evm.TU.supercontig_7.132, evm.TU.supercontig_117.71, evm.TU.supercontig_112.7, evm.TU.supercontig_180.27, evm.TU.supercontig_59.50, evm.TU.supercontig_375.5, evm.TU.supercontig_19.124, evm.TU.supercontig_1.93, evm.TU.supercontig_160.4, evm.TU.supercontig_2.337, evm.TU.supercontig_18.179, evm.TU.supercontig_211.6,
evm.TU.supercontig_23.155, evm.TU.supercontig_42.23, evm.TU.supercontig_80.76, evm.TU.supercontig_14.161, evm.TU.supercontig_70.108, evm.TU.supercontig_1673.2, evm.TU.supercontig_27.157, evm.TU.supercontig_49.43, evm.TU.supercontig_2.376, evm.TU.supercontig_19.8, evm.TU.supercontig_94.73, evm.TU.supercontig_129.39, evm.TU.supercontig_277.1, evm.TU.supercontig_6.120, evm.TU.supercontig_170.22, evm.TU.supercontig_25.26, evm.TU.supercontig_440.1, evm.TU.supercontig_519.4, evm.TU.supercontig_58.51, evm.TU.supercontig_97.58, evm.TU.supercontig_8.170, evm.TU.supercontig_59.74, evm.TU.supercontig_6.32, evm.TU.supercontig_179.53, evm.TU.supercontig_2124.1,
evm.TU.supercontig_21.57, evm.TU.supercontig_5.129, evm.TU.supercontig_165.46, evm.TU.contig_29644, evm.TU.supercontig_8.215, evm.TU.supercontig_9.31, evm.TU.supercontig_3.350, evm.TU.supercontig_5.176, gevm.TU.contig_27935.3, evm.TU.supercontig_179.52, evm.TU.supercontig_4.32, evm.TU.supercontig_150.44, gevm.TU.contig_28217.2, gevm.TU.contig_28770.3, evm.TU.supercontig_119.7, evm.TU.supercontig_46.88, evm.TU.supercontig_92.97, evm.TU.supercontig_84.83, evm.TU.supercontig_13.68, evm.TU.supercontig_314.3, evm.TU.supercontig_29.29, evm.TU.supercontig_29.97, evm.TU.supercontig_82.5, evm.TU.supercontig_101.13, evm.TU.supercontig_104.79,
evm.TU.supercontig_179.46, evm.TU.supercontig_142.56, evm.TU.supercontig_488.2, evm.TU.supercontig_221.8, evm.TU.supercontig_37.38, evm.TU.supercontig_14.155, evm.TU.supercontig_16.23, evm.TU.supercontig_26.142, evm.TU.supercontig_65.80, evm.TU.supercontig_216.6, evm.TU.supercontig_110.5, evm.TU.supercontig_55.42, evm.TU.supercontig_252.17, evm.TU.supercontig_97.35, evm.TU.supercontig_82.4, evm.TU.supercontig_53.82, evm.TU.supercontig_62.45, evm.TU.supercontig_28.83, evm.TU.supercontig_137.31, evm.TU.supercontig_12.36

Targets with a motif in a conserved element (981):
evm.TU.supercontig_16.189, evm.TU.supercontig_80.116, evm.TU.supercontig_48.158, evm.TU.supercontig_3.420, evm.TU.supercontig_53.160, evm.TU.supercontig_37.117, evm.TU.supercontig_107.75, evm.TU.supercontig_124.48, evm.TU.supercontig_3.211, evm.TU.supercontig_107.21, evm.TU.supercontig_21.81, evm.TU.supercontig_205.8, evm.TU.supercontig_3.457, evm.TU.supercontig_9.148, evm.TU.supercontig_403.1, evm.TU.supercontig_95.53, evm.TU.supercontig_10.99, evm.TU.supercontig_136.48, evm.TU.supercontig_249.16, evm.TU.supercontig_85.7, evm.TU.supercontig_32.9, evm.TU.supercontig_544.4, evm.TU.supercontig_11.69, evm.TU.supercontig_210.1, evm.TU.supercontig_55.88,
evm.TU.supercontig_0.123, evm.TU.supercontig_59.70, evm.TU.supercontig_7.197, evm.TU.supercontig_7.126, evm.TU.supercontig_19.84, evm.TU.supercontig_12.270, evm.TU.supercontig_55.125, evm.TU.supercontig_12.285, evm.TU.supercontig_65.70, evm.TU.supercontig_648.4, evm.TU.supercontig_81.146, evm.TU.supercontig_12.263, evm.TU.supercontig_22.25, evm.TU.supercontig_114.24, evm.TU.supercontig_184.33, evm.TU.supercontig_2112.2, evm.TU.supercontig_5.38, evm.TU.supercontig_885.3, evm.TU.supercontig_16.60, evm.TU.supercontig_30.43, evm.TU.supercontig_18.78, evm.TU.supercontig_103.73, evm.TU.supercontig_173.40, evm.TU.supercontig_182.13, evm.TU.supercontig_62.37,
evm.TU.supercontig_216.12, evm.TU.supercontig_489.4, evm.TU.supercontig_135.16, evm.TU.supercontig_282.14, evm.TU.supercontig_146.19, evm.TU.supercontig_10.127, evm.TU.supercontig_45.31, evm.TU.supercontig_2.184, evm.TU.supercontig_8.303, evm.TU.supercontig_130.34, evm.TU.supercontig_26.27, evm.TU.supercontig_85.115, evm.TU.supercontig_115.68, evm.TU.supercontig_91.29, evm.TU.supercontig_2.30, evm.TU.supercontig_75.122, evm.TU.supercontig_179.49, evm.TU.supercontig_29.168, evm.TU.supercontig_7.55, evm.TU.supercontig_85.130, evm.TU.supercontig_151.39, evm.TU.supercontig_83.94, evm.TU.supercontig_130.9, evm.TU.supercontig_35.36, evm.TU.supercontig_5.279,
evm.TU.supercontig_56.51, evm.TU.supercontig_31.86, evm.TU.supercontig_117.75, evm.TU.supercontig_117.7, evm.TU.supercontig_21.23, evm.TU.supercontig_19.182, evm.TU.supercontig_75.87, evm.TU.supercontig_12.61, evm.TU.supercontig_112.62, evm.TU.supercontig_33.126, evm.TU.supercontig_44.11, evm.TU.supercontig_285.5, evm.TU.supercontig_3.456, evm.TU.supercontig_70.52, evm.TU.supercontig_249.13, evm.TU.supercontig_157.22, evm.TU.supercontig_5.238, evm.TU.supercontig_8.223, evm.TU.supercontig_120.37, evm.TU.supercontig_195.41, evm.TU.supercontig_34.48, evm.TU.supercontig_129.32, evm.TU.supercontig_26.98, evm.TU.supercontig_73.29, evm.TU.supercontig_116.13,
evm.TU.supercontig_109.41, evm.TU.supercontig_90.16, evm.TU.supercontig_3.342, evm.TU.supercontig_44.18, evm.TU.supercontig_312.3, evm.TU.supercontig_5.289, evm.TU.supercontig_55.112, evm.TU.supercontig_5.169, evm.TU.supercontig_23.109, evm.TU.supercontig_106.87, evm.TU.supercontig_1111.3, evm.TU.supercontig_2.360, evm.TU.supercontig_2.156, evm.TU.supercontig_5.101, evm.TU.supercontig_140.32, evm.TU.supercontig_12.73, evm.TU.supercontig_8.137, evm.TU.supercontig_47.3, evm.TU.supercontig_8.235, evm.TU.supercontig_26.179, evm.TU.supercontig_10.21, evm.TU.supercontig_142.12, evm.TU.supercontig_507.3, evm.TU.supercontig_46.26, evm.TU.supercontig_1802.1,
evm.TU.supercontig_65.122, evm.TU.supercontig_3.254, evm.TU.supercontig_0.64, evm.TU.supercontig_59.6, evm.TU.supercontig_3.432, evm.TU.supercontig_15.74, evm.TU.supercontig_157.25, evm.TU.supercontig_20.116, evm.TU.supercontig_42.147, evm.TU.supercontig_36.107, evm.TU.supercontig_3.153, evm.TU.supercontig_69.76, evm.TU.supercontig_19.85, evm.TU.supercontig_198.8, evm.TU.supercontig_92.57, evm.TU.supercontig_37.39, evm.TU.supercontig_10.49, evm.TU.supercontig_140.14, evm.TU.supercontig_1.155, evm.TU.supercontig_178.35, evm.TU.supercontig_165.15, evm.TU.supercontig_52.136, evm.TU.supercontig_5.234, evm.TU.supercontig_16.32, evm.TU.supercontig_36.87,
evm.TU.supercontig_473.3, evm.TU.supercontig_65.149, evm.TU.supercontig_12.276, evm.TU.supercontig_64.22, evm.TU.supercontig_128.67, evm.TU.supercontig_7.74, evm.TU.supercontig_128.14, evm.TU.supercontig_53.63, evm.TU.supercontig_483.2, evm.TU.supercontig_148.16, evm.TU.supercontig_87.106, evm.TU.supercontig_14.250, evm.TU.supercontig_167.9, evm.TU.supercontig_2253.1, evm.TU.supercontig_40.4, evm.TU.supercontig_19.284, evm.TU.supercontig_48.46, evm.TU.supercontig_35.59, evm.TU.supercontig_14.255, evm.TU.supercontig_81.133, evm.TU.supercontig_91.48, evm.TU.supercontig_28.45, evm.TU.supercontig_2092.1, evm.TU.supercontig_66.100, evm.TU.supercontig_21.60,
evm.TU.supercontig_4.164, evm.TU.supercontig_114.30, evm.TU.supercontig_19.177, evm.TU.supercontig_70.98, evm.TU.supercontig_209.33, evm.TU.supercontig_195.9, evm.TU.supercontig_6.389, evm.TU.supercontig_150.16, evm.TU.supercontig_25.41, evm.TU.supercontig_34.17, gevm.TU.contig_29923.3, evm.TU.supercontig_15.20, evm.TU.supercontig_13.114, evm.TU.supercontig_97.99, evm.TU.supercontig_9.300, evm.TU.supercontig_3.515, evm.TU.supercontig_108.3, evm.TU.supercontig_4.181, evm.TU.supercontig_18.245, evm.TU.supercontig_21.177, evm.TU.supercontig_152.45, evm.TU.supercontig_94.53, evm.TU.supercontig_104.77, evm.TU.supercontig_18.26, evm.TU.supercontig_33.104,
evm.TU.supercontig_114.11, evm.TU.supercontig_23.164, evm.TU.supercontig_62.15, evm.TU.supercontig_20.97, evm.TU.supercontig_106.3, evm.TU.supercontig_50.86, evm.TU.supercontig_582.2, evm.TU.supercontig_54.12, evm.TU.supercontig_222.2, evm.TU.supercontig_1.239, evm.TU.supercontig_21.224, evm.TU.supercontig_3.354, evm.TU.supercontig_87.35, evm.TU.supercontig_5.102, evm.TU.supercontig_0.46, evm.TU.supercontig_62.76, evm.TU.supercontig_85.54, evm.TU.supercontig_5.206, evm.TU.supercontig_37.116, evm.TU.supercontig_83.62, evm.TU.supercontig_33.123, evm.TU.supercontig_28.56, evm.TU.supercontig_84.4, evm.TU.supercontig_29.77, evm.TU.supercontig_198.40,
evm.TU.supercontig_706.1, evm.TU.supercontig_1018.1, evm.TU.supercontig_140.42, evm.TU.supercontig_195.8, evm.TU.supercontig_61.47, evm.TU.supercontig_80.54, evm.TU.supercontig_55.1, evm.TU.supercontig_1.184, evm.TU.supercontig_1.355, evm.TU.supercontig_56.61, evm.TU.supercontig_46.96, evm.TU.supercontig_17.109, evm.TU.supercontig_175.18, evm.TU.supercontig_3.10, evm.TU.supercontig_16.97, evm.TU.supercontig_51.112, evm.TU.supercontig_17.183, evm.TU.supercontig_71.4, evm.TU.supercontig_139.8, evm.TU.supercontig_36.170, evm.TU.supercontig_50.163, evm.TU.supercontig_118.34, evm.TU.supercontig_36.8, evm.TU.supercontig_29.109, evm.TU.supercontig_83.41,
evm.TU.supercontig_1455.1, evm.TU.supercontig_18.8, evm.TU.supercontig_14.109, evm.TU.supercontig_665.4, evm.TU.supercontig_621.4, evm.TU.supercontig_150.56, evm.TU.supercontig_15.4, evm.TU.supercontig_142.11, evm.TU.supercontig_25.57, evm.TU.supercontig_117.72, evm.TU.supercontig_151.55, evm.TU.supercontig_8.254, evm.TU.supercontig_1515.2, evm.TU.supercontig_4.168, evm.TU.supercontig_8.146, evm.TU.supercontig_92.54, evm.TU.supercontig_8.152, evm.TU.supercontig_96.47, evm.TU.supercontig_14.13, evm.TU.supercontig_25.38, evm.TU.supercontig_856.3, evm.TU.supercontig_19.67, evm.TU.supercontig_120.29, evm.TU.supercontig_132.23, evm.TU.supercontig_28.63,
evm.TU.supercontig_9.286, evm.TU.supercontig_29.81, evm.TU.supercontig_4.44, evm.TU.supercontig_5.156, evm.TU.supercontig_75.66, evm.TU.supercontig_14.14, evm.TU.supercontig_46.175, evm.TU.supercontig_117.78, evm.TU.supercontig_103.100, evm.TU.supercontig_142.53, evm.TU.supercontig_47.66, evm.TU.supercontig_122.4, evm.TU.supercontig_2215.2, evm.TU.supercontig_12.230, evm.TU.supercontig_48.43, evm.TU.supercontig_127.20, evm.TU.supercontig_19.59, evm.TU.supercontig_152.43, evm.TU.supercontig_18.154, evm.TU.supercontig_190.16, evm.TU.supercontig_47.43, evm.TU.supercontig_100.23, evm.TU.supercontig_2111.1, evm.TU.supercontig_175.15, evm.TU.supercontig_48.33,
evm.TU.supercontig_8.299, evm.TU.supercontig_41.23, evm.TU.supercontig_111.26, evm.TU.supercontig_25.22, evm.TU.supercontig_18.147, evm.TU.supercontig_2168.1, evm.TU.supercontig_3.250, evm.TU.supercontig_20.1, evm.TU.supercontig_997.2, evm.TU.supercontig_34.198, evm.TU.supercontig_1551.1, evm.TU.supercontig_148.9, evm.TU.supercontig_188.5, evm.TU.supercontig_84.77, evm.TU.supercontig_76.33, evm.TU.supercontig_122.6, evm.TU.supercontig_165.10, evm.TU.supercontig_73.94, evm.TU.supercontig_58.113, evm.TU.supercontig_107.44, evm.TU.supercontig_263.11, evm.TU.supercontig_46.124, evm.TU.supercontig_298.2, evm.TU.supercontig_115.60, evm.TU.supercontig_157.50

Regulon: evm.TU.supercontig_259.2 targets
